Diamond-Blackfan anemia 3
Mus musculus, Rat Genome Database disease ontology annotations

A Diamond-Blackfan anemia that has material basis in heterozygous mutation in the RPS24 gene on chromosome 10q22.3.

Identifier: DOID:0111887
Synonyms: DBA3; RPS24-RELATED CONDITION; RPS24-related Diamond-Blackfan anemia
Parent terms: is a autosomal dominant disease; is a Diamond-Blackfan anemia
Evidence codes: ISO sequence orthology

Genes annotated directly (1):
- Rps24 (ribosomal protein S24): ISO from CTD; ISO from OMIM; ISO from ClinVar PMID:17186470
